A KEGG organism pathway
Organism: Cruoricaptor ignavus (Prokaryotes > Bacteria > Bacteroidota > Cruoricaptor)
Projected from a reference pathway through KEGG orthologs, so not all of it need apply to this organism.
Only part of this genome's gene assignments is listed here.

## Reactions
  Itaconate <=> Itaconyl-CoA. ATP + Itaconate + CoA <=> ADP + Orthophosphate + Itaconyl-CoA (R02404, EC 6.2.1.5). Catalysed by succinyl-CoA synthetase alpha subunit: sucD (IMZ16_08530); succinyl-CoA synthetase beta subunit: sucC (IMZ16_03215).

This pathway is C5-Branched dibasic acid metabolism - Cruoricaptor ignavus.
KEGG pathway civ00660
Class: Metabolism > Carbohydrate metabolism
